Organism: Dianthus caryophyllus
Source: CarnationCyc enzyme list, placed on PMN pathways by enzyme name (computationally predicted pathway/genome database)

Reaction steps:
1. urate + NADH + H+ + dioxygen => (S)-5-hydroxyisourate + NAD+ + H2O (EC 1.14.13.113)
   enzyme: FAD-dependent urate hydroxylase, encoded by DCA40569, DCA40570, DCA40571, DCA40572, DCA16447
2. (S)-5-hydroxyisourate + H2O => (S)-2-oxo-4-hydroxy-4-carboxy-5-ureidoimidazoline + H+ (EC 3.5.2.17)
   enzyme: 5-hydroxyisourate hydrolase, encoded by DCA4309
3. H+ + (S)-2-oxo-4-hydroxy-4-carboxy-5-ureidoimidazoline => (S)-(+)-allantoin + CO2 (EC 4.1.1.97)
   enzyme: 5-hydroxy-2-oxo-4-ureido-2,5-dihydro-1H imidazole-5-carboxylate decarboxylase, encoded by DCA4309

Genes (6): DCA40569, DCA40570, DCA40571, DCA40572, DCA16447, DCA4309

The pathway described above is: urate conversion to allantoin II

Identifier: PWY-7394
Pathway class: Urate Degradation
Linked pathways: (S)-(+)-allantoin -> Allantoin Degradation
Evidence in the reference record: computational

Summary (from the reference record of this pathway):
Summary from MetaCyc:

The purine degradation pathway plays an important role in nitrogen metabolism in most organisms. The final product of de novo purine biosynthesis, IMP, is degraded through sequential enzymatic steps into urate, which contains a high level of nitrogen [PMID 11891236] (see purine nucleotides degradation II (aerobic)). In most organisms, including some bacteria, plants, and certain animals, urate is metabolized via a common pathway, producing the stereospecific form (S)-(+)-allantoin as the final product [PMID 16317038]. Some organisms that are not able to degrade urate include humans, apes, birds and reptiles [PMID 16462750].

It has previously been thought that allantoin is formed from urate in a single step, catalyzed by urate oxidase. However, it is now established that the process involves three different enzymes [PMID 16462750]. In the first step of the pathway urate is oxidized to (S)-5-hydroxyisourate. There are four analogous types of urate hydroxylase enzymes, all of which hydroxylate urate to (S)-5-hydroxyisourate. The first type, encoded by the G-10284 gene, was discovered in Glycine max [PMID 16593585]. The other three types are represented by the HpxO from Klebsiella pneumoniae [PMID 19260710], HpyO from Xanthomonas campestris [PMID 23760935], and PuuD from Agrobacterium tumefaciens [PMID 26349049].

(S)-5-hydroxyisourate is relatively unstable, and indeed decomposes in vitro to yield allantoin. However, this spontaneous reaction is unlikely to be physiologically relevant, because spontaneous decomposition yields racemic allantoin, while organisms contain mostly the (S)-(+)-allantoin enantiomer.

An enzyme that catalyzes the hydrolysis of the N1-C6 bond of (S)-5-hydroxyisourate, forming (S)-2-oxo-4-hydroxy-4-carboxy-5-ureidoimidazoline, has been discovered and isolated from Glycine max [PMID 10567345]. An enzyme that catalyzes the decarboxylation of (S)-2-oxo-4-hydroxy-4-carboxy-5-ureidoimidazoline to (S)-(+)-allantoin was first discovered in mouse [PMID 16462750] and eventually purified from Klebsiella pneumoniae [PMID 20826786].
